# Styrene degradation - Comamonas aquatica
KEGG pathway caqt00643
Organism: Comamonas aquatica (Prokaryotes > Bacteria > Betaproteobacteria > Comamonas)
Derived from the reference map by orthology, which does not show that the pathway is active here.
Class: Metabolism > Xenobiotics biodegradation and metabolism

[Reactions]
4-Fumarylacetoacetate => Fumarate + Acetoacetate. Acetoacetate + Fumarate <=> 4-Fumarylacetoacetate + H2O (R01364, EC 3.7.1.2). Catalysed by fumarylacetoacetate (FAA) hydrolase: KAQ61_14885.
Acrylamide => Acrylic acid. Acrylic acid + Ammonia <=> Acrylamide + H2O (R05551, EC 3.5.1.4). Catalysed by amidase: KAQ61_11930.
2-Phenylacetamide => Phenylacetic acid. 2-Phenylacetamide + H2O <=> Phenylacetic acid + Ammonia (R02540, EC 3.5.1.4). Catalysed by amidase: KAQ61_11930.
